One subsystem of EMBL GEMs Actinomadura rubrobrunea NBRC 15275, a genome-scale metabolic model of Actinomadura rubrobrunea NBRC 15275: 7 reactions and 1 gene.
The model file names no subsystems; reactions are grouped by the subsystem or pathway that their identifiers have in BiGG, VMH, KEGG or MetaCyc, so a group may be only a fragment of its pathway.

- O2 + Ethanesulfonate + Flavin mononucleotide reduced => Acetaldehyde + FMN + H+ + H2O + Sulfite in the cytosol. FMN dependent monooxygenase  ethanesulfonate, encoded by WP_067915633.1.
- Methanesulfonate + O2 + Flavin mononucleotide reduced => Formaldehyde + FMN + H+ + H2O + Sulfite in the cytosol. FmnRD dependent monooxygenase  methanesulfonate, encoded by WP_067915633.1.
- O2 + Butanesulfonate + Flavin mononucleotide reduced => Butanal + FMN + H+ + H2O + Sulfite in the cytosol. FMN dependent monooxygenase  butanesulfonate, encoded by WP_067915633.1.
- O2 + Flavin mononucleotide reduced + Hexanesulfonate => FMN + H+ + H2O + Sulfite + Hexanal in the cytosol. FMN dependent monooxygenase  hexanesulfonate, encoded by WP_067915633.1.
- O2 + Taurine + Flavin mononucleotide reduced => FMN + H+ + H2O + Sulfite + Aminoacetaldehyde in the cytosol. FMN dependent monooxygenase  taurine, encoded by WP_067915633.1.
- O2 + Flavin mononucleotide reduced + Sulfoacetate => FMN + Glyoxylate + H+ + H2O + Sulfite in the cytosol. FMN dependent monooxygenase  sulfoacetate, encoded by WP_067915633.1.
- O2 + Flavin mononucleotide reduced + Isethionate => FMN + Glycolaldehyde + H+ + H2O + Sulfite in the cytosol. FMN dependent monooxygenase  isethionate, encoded by WP_067915633.1.

Subsystem: Phosphate and sulfur